MFAP5 effect on permeability and motility of endothelial cells via cytoskeleton rearrangement
Organism: Canis familiaris. WikiPathways WP4560.
This pathway was inferred from Homo sapiens pathway WP4560.gpml (WP4560_r140099) with a 97.0% conversion rate.
Classified as: cancer pathway; endothelial cell; neoplastic cell; fibroblast; ovarian cancer

Proposed signaling pathways by which MFAP5 induces LPP expression and increases the permeability and motility of endothelial cells via cytoskeleton rearrangement.
The activation of the MFAP5-mediated signaling cascade in endothelial cells up-regulates LPP expression and subsequently promotes the motility of endothelial cells and the permeability of the endothelial cell monolayer. 

Adapted from supplemental figure 11 from Leung et al.

Interactions (the order is not curated; it follows the arrows of the diagram):
1. Ca²⁺ [ER] leads to Ca²⁺ [endothelial cell] (catalysed by ITPR1 [ER])
2. TJP1:LPP:ACTN1 complex leads to VCL:LPP:ACTN1 complex
3. CREB1 [endothelial cell] leads to CREB1 {P} [endothelial cell] (catalysed by (MAPK1 {P}, MAPK3 {P}))
4. CREB1 {P} [endothelial cell] leads to CREB1 {P} [nucleus]
5. CREB1 {P} [nucleus] -> JUN {P} [nucleus] (transcription/translation)
6. JUN {P} [nucleus] -> LPP [nucleus] (transcription/translation)
7. LPP [nucleus] leads to LPP [endothelial cell]
8. Ca²⁺ [endothelial cell] leads to MYLK {P} [endothelial cell]
9. MYLK {P} [endothelial cell] leads to MYL2 {P} [endothelial cell]
10. (MAPK1, MAPK3) leads to (MAPK1 {P}, MAPK3 {P}) (catalysed by PLCG1 {P} [endothelial cell])
11. (MAPK1 {P}, MAPK3 {P}) leads to MYLK {P} [endothelial cell]
12. PLCG1 [endothelial cell] leads to PLCG1 {P} [endothelial cell] (catalysed by PRKCQ {P} [endothelial cell])
13. PTK2 [endothelial cell] leads to PTK2 {P} [endothelial cell] (catalysed by ITGAV:ITGB3 complex)
14. PRKCQ [endothelial cell] leads to PRKCQ {P} [endothelial cell] (catalysed by PTK2 {P} [endothelial cell])
15. Ca²⁺ leads to Ca²⁺ [endothelial cell] (catalysed by Calcium channel)
16. MFAP5 binds ITGAV:ITGB3 complex

Also drawn, without a connecting line: PXN [endothelial cell]

Genes and proteins (18): ITPR1, TJP1, ITGAV, MYL2, PTK2, MAPK1, JUN, MYLK, MFAP5, VCL, ITGB3, LPP, ACTN1, CREB1, MAPK3, PXN, PLCG1, PRKCQ

Metabolites: Ca²⁺ (CHEBI:29108)

Diagram labels: Nucleus; Endothelial cell; Cancer-associated fibroblast; Ovarian cancer cell
References:
- Leung CS et al. (2018) Cancer-associated fibroblasts regulate endothelial adhesion protein LPP to promote ovarian cancer chemoresistance. J Clin Invest. PMID 29251630